L-threonine biosynthesis in Helicobacter muridarum

Class: Amino-acid biosynthesis. Proteins placed by automatic annotation (unreviewed entries).

Sub-pathway: L-threonine from L-aspartate
Step 1 of 5: aspartate kinase (EC 2.7.2.4). Genes: lysC (NCTC12714_01364, A0A099U179)
  L-aspartate + ATP = 4-phospho-L-aspartate + ADP [RHEA:23776]
Step 2 of 5: aspartate-semialdehyde dehydrogenase (EC 1.2.1.11). Genes: asd (NCTC12714_00972, A0A099TXI5)
  L-aspartate 4-semialdehyde + phosphate + NADP(+) = 4-phospho-L-aspartate + NADPH + H(+) [RHEA:24284]
Step 3 of 5: homoserine dehydrogenase (EC 1.1.1.3). Genes: hom (NCTC12714_01395, A0A099U1N1)
  L-homoserine + NADP(+) = L-aspartate 4-semialdehyde + NADPH + H(+) [RHEA:15761]
Step 4 of 5: homoserine kinase (EC 2.7.1.39). Genes: thrB (NCTC12714_00382, A0A099TYX8)
  L-homoserine + ATP = O-phospho-L-homoserine + ADP + H(+) [RHEA:13985]
Step 5 of 5: threonine synthase (EC 4.2.3.1). Genes: thrC (NCTC12714_00894, A0A099TWB4)
  O-phospho-L-homoserine + H2O = L-threonine + phosphate [RHEA:10840]
